# Seita.3G049300 targets

Organism: Setaria italica
Source: PlantRegMap
Method: promoter motif matches that lie in conserved elements or pass the FunTFBS conservation filter

Targets with a functional binding site (FunTFBS) (17):
Seita.8G243800, Seita.1G122400, Seita.4G209300, Seita.3G311800, Seita.6G251500, Seita.9G243000, Seita.5G082600, Seita.1G226300, Seita.1G093000, Seita.4G200100, Seita.5G117600, Seita.2G163200, Seita.3G391800, Seita.9G284500, Seita.3G051300, Seita.1G041500, Seita.4G249600

Targets with a motif in a conserved element (41):
Seita.J013000 Seita.2G326900 Seita.9G266600 Seita.5G049300 Seita.1G276500 Seita.4G145100 Seita.7G311900 Seita.9G378500 Seita.5G073500 Seita.3G287500 Seita.5G051900 Seita.1G065600 Seita.5G221400 Seita.5G442200 Seita.5G404200 Seita.5G077800 Seita.9G282400 Seita.7G188700 Seita.9G065900 Seita.9G320000 Seita.J021300 Seita.1G099900 Seita.1G099800 Seita.1G188500 Seita.7G204100
Seita.9G086000 Seita.7G257100 Seita.1G180300 Seita.6G017900 Seita.5G350000 Seita.4G276100 Seita.2G357600 Seita.9G388400 Seita.5G311500 Seita.5G347200 Seita.4G125000 Seita.3G048100 Seita.9G441500 Seita.1G087400 Seita.9G556000 Seita.5G282200
